Protein pupylation in Arthrobacter alpinus

Class: Protein modification. Proteins placed by automatic annotation (unreviewed entries).

Other members. Genes: pafA (AOC05_06985, A0A0M3UFY4)
